Hydrogen sulfide biosynthesis in Marinobacter nanhaiticus D15-8W

Class: Sulfur metabolism. Proteins placed by automatic annotation (unreviewed entries).

Sub-pathway: sulfite from sulfate
Step 1 of 3: sulfate adenylyltransferase (EC 2.7.7.4). Genes: cysD (J057_18155, N6VT65), cysN (J057_18150, N6VZL6)
  sulfate + ATP + H(+) = adenosine 5'-phosphosulfate + diphosphate [RHEA:18133]
